Organism: Schizosaccharomyces pombe

Inferred computationally, by protein orthology, from the curated human pathway; names of forms and residue numbers follow that pathway's proteins.

Steps, following the curated links (steps without a link are placed after those that make their inputs):

(1) PTPLs dehydrate VLC3HA-CoA to VLCTDA-CoA
Reaction: VLC3HA-CoA => H2O + 2,3-TE-CoA
Location: cytosol
Enzyme or catalyst: PTPLs [endoplasmic reticulum membrane], 3-hydroxyacyl-CoA dehydratase activity (EC 4.2.1.150, 4.2.1.74)
Where:
  VLC3HA-CoA = (R)-3-hydroxyacyl-CoA(4-)
  2,3-TE-CoA = 2,3-trans-enoyl CoA(4-)
  PTPLs = any of PTPLA (SPBC19C2.15c), PTPLB (SPBC19C2.15c)
References, PMID: 18554506
Leads to: step 2

(2) TECR,TECRL dehydrogenate TOD-CoA to ST-CoA
Reaction: H+ + NADPH + TOD-CoA => ST-CoA + NADP+
Location: cytosol
Enzyme or catalyst: TECR,TECRL [endoplasmic reticulum membrane], very-long-chain fatty acyl-CoA dehydrogenase activity (EC 1.3.8.9)
Where:
  TOD-CoA = trans-2-octadecenoyl-CoA(4-)
  ST-CoA = stearoyl-CoA(4-)
  TECR,TECRL = any of TECR (SPBC646.07c), TECRL (SPBC646.07c)
References, PMID: 12482854
Leads on, in another pathway, to: SCD desaturates ST-CoA to OLE-CoA; SCD5 desaturates ST-CoA to OLE-CoA

(3) Conversion of palmitic acid to palmitoyl-CoA
Reaction: PALM + ATP + CoA-SH => H2O + PPi + AMP + PALM-CoA
Location: cytosol
Enzyme or catalyst: Homologues of ACSL3 [endoplasmic reticulum membrane], long-chain fatty acid-CoA ligase activity (EC 6.2.1.3)
Where:
  PALM = hexadecanoate
  CoA-SH = coenzyme A(4-)
  PALM-CoA = palmitoyl-CoA(4-)
  Homologues of ACSL3 = any of ACSL3 (lcf1), ACSL3 (lcf2)
References, PMID: 17681178, 17379924, 10548543

(4) ACSL3,4 ligate CoA to AA to form AA-CoA
Reaction: AA + ATP + CoA-SH => PPi + H2O + AA-CoA + AMP
Location: cytosol
Enzyme or catalyst: ACSL3,4 [endoplasmic reticulum membrane], long-chain fatty acid-CoA ligase activity (EC 6.2.1.3)
Where:
  AA = arachidonate
  AA-CoA = arachidonoyl-CoA(4-)
  ACSL3,4 = any of ACSL4 (lcf1), Homologues of ACSL3
References, PMID: 18003621, 12525535, 11889465

Genes (4): SPBC19C2.15c, SPBC646.07c, lcf1, lcf2

Name of the pathway: Synthesis of very long-chain fatty acyl-CoAs
Reactome R-SPO-75876; GO: long-chain fatty-acyl-CoA biosynthetic process (GO:0035338)

Part of: Fatty acyl-CoA biosynthesis

References, PMID: 24753812, 22984005, 16564093